Organism: Lentzea flaviverrucosa. Proteins placed by automatic annotation (unreviewed entries).

Member: UDP-N-acetylglucosamine diphosphorylase (EC 2.7.7.23); glucosamine-1-phosphate N-acetyltransferase (EC 2.3.1.157). Genes: glmU (SAMN05216195_104274, A0A1H9M9K2)
  N-acetyl-alpha-D-glucosamine 1-phosphate + UTP + H(+) = UDP-N-acetyl-alpha-D-glucosamine + diphosphate [RHEA:13509]
  alpha-D-glucosamine 1-phosphate + acetyl-CoA = N-acetyl-alpha-D-glucosamine 1-phosphate + CoA + H(+) [RHEA:13725]

Pathway: LPS lipid A biosynthesis (bacterial outer membrane biogenesis) in Lentzea flaviverrucosa.
